A KEGG organism pathway
Organism: Desulfovibrio subterraneus (Prokaryotes > Bacteria > Thermodesulfobacteriota > Desulfovibrio)
Projected from a reference pathway through KEGG orthologs, so not all of it need apply to this organism.

## Genes
  htpG (LN040_05460): molecular chaperone HtpG [K04079]
  LN040_02985: tRNA-Met [K14230]
  LN040_03190: tRNA-Met [K14230]
  LN040_03195: tRNA-Met [K14230]
  LN040_03775: tRNA-Ile [K14230]
  LN040_12270: tRNA-Met [K14230]
  dnaK (LN040_07325): molecular chaperone DnaK [K04043]
  groL (LN040_00985): chaperonin GroEL [K04077; EC 5.6.1.7]

Name of this pathway: Integrated stress response (ISR) signaling pathway - Desulfovibrio subterraneus
KEGG pathway dsb04156
Class: Cellular Processes > Cell growth and death
